Limonene and pinene degradation - Amycolatopsis cynarae
KEGG pathway acyn00903
Organism: Amycolatopsis cynarae (Prokaryotes > Bacteria > Actinomycetota > Amycolatopsis)
Derived from the reference map by orthology, which does not show that the pathway is active here.
Only part of this genome's gene assignments is listed here.
Class: Metabolism > Metabolism of terpenoids and polyketides

Reactions
- Perillyl aldehyde => Perillic acid. Perillyl aldehyde + H2O + NAD+ <=> Perillic acid + NADH + H+ (R06366, EC 1.2.1.3). Catalysed by aldehyde dehydrogenase (NAD+): ORV05_08050, ORV05_29365.
